Organism: Planctomicrobium piriforme. Proteins placed by automatic annotation (unreviewed entries).

Member: methylisocitrate lyase (EC 4.1.3.30). Genes: prpB (SAMN05421753_114163, A0A1I3MZX8)
  (2S,3R)-3-hydroxybutane-1,2,3-tricarboxylate = pyruvate + succinate [RHEA:16809]

Pathway: propanoate degradation (organic acid metabolism) in Planctomicrobium piriforme.
